Photosynthesis > photophosphorylation > photosystem II > photosynthetic acclimation > non-photochemical quenching (NPQ) > qE/qZ-type quenching > regulatory protein (FLAP1)
Carica papaya, MapMan bin assignment (PLAZA 5.0)

Identifier: 1.1.1.5.3.1.4
Parent bin: Photosynthesis > photophosphorylation > photosystem II > photosynthetic acclimation > non-photochemical quenching (NPQ) > qE/qZ-type quenching

Genes assigned to this bin (1):
- Cpa.g.sc264.12
